# RNA processing > organelle machinery > RNA modification > C-to-U RNA editing

Organism: Oryza sativa ssp. japonica
Source: MapMan bin assignment (PLAZA 5.0)

RNA processing > organelle machinery > RNA modification > C-to-U RNA editing > RNA editing factor (MORF) (7):
- LOC4333327 (multiple organellar RNA editing factor 3, mitochondrial)
- LOC4336884 (multiple organellar RNA editing factor 2, chloroplastic)
- LOC4339932 (multiple organellar RNA editing factor 2, chloroplastic)
- LOC4344632 (multiple organellar RNA editing factor 9, chloroplastic)
- LOC4346456 (multiple organellar RNA editing factor 8, chloroplastic/mitochondrial)
- LOC4347529 (multiple organellar RNA editing factor 8, chloroplastic/mitochondrial)
- LOC4350082 (DAG protein, chloroplastic)

RNA processing > organelle machinery > RNA modification > C-to-U RNA editing > RNA editing factor (ORRM) (7):
- LOC4324334 (glycine-rich RNA-binding protein 4, mitochondrial)
- LOC4330618 (organelle RRM domain-containing protein 1, chloroplastic-like)
- LOC4343540 (organelle RRM domain-containing protein 2, mitochondrial)
- LOC4343831 (glycine-rich RNA-binding protein 2, mitochondrial)
- LOC4344631 (organelle RRM domain-containing protein 2, mitochondrial)
- LOC4348309 (glycine-rich RNA-binding protein 10)
- LOC4352279 (glycine-rich RNA-binding protein blt801)

RNA processing > organelle machinery > RNA modification > C-to-U RNA editing > RNA editing factor (OZ) (4):
- LOC4333869 (zinc finger protein VAR3, chloroplastic)
- LOC4342984 (uncharacterized LOC4342984)
- LOC4333891 (zinc finger protein VAR3, chloroplastic)
- LOC4327482 (zinc finger protein VAR3, chloroplastic)

RNA processing > organelle machinery > RNA modification > C-to-U RNA editing > PPR-type RNA editing factor activities (47):
LOC4336891, LOC4334962, LOC4350793, Os04g0174800, LOC4351621, LOC9272050, LOC9268630, LOC9269748, LOC4334314, LOC4340340, LOC4339896, LOC4326909, LOC4324682, LOC4347047, LOC4327605, LOC107277967, LOC4336394, LOC4325231, LOC4329053, LOC4324854, LOC4338098, LOC4336227, LOC4339686, LOC4342622, LOC107277417,
LOC4349362, LOC4338774, LOC4346006, LOC4330860, LOC4342243, LOC4325366, LOC4326221, LOC9267950, LOC4344262, LOC107275931, LOC4334509, LOC4327084, LOC4351584, LOC4350607, LOC4344238, LOC4349253, LOC9272531, LOC4334412, LOC4326879, Os01g0299200, LOC4348732, LOC4327881

Identifier: 16.11.3.3
Parent bin: RNA processing > organelle machinery > RNA modification
Child terms with annotated genes: RNA processing > organelle machinery > RNA modification > C-to-U RNA editing > RNA editing factor (MORF) (7); RNA processing > organelle machinery > RNA modification > C-to-U RNA editing > RNA editing factor (ORRM) (7); RNA processing > organelle machinery > RNA modification > C-to-U RNA editing > RNA editing factor (OZ) (4); RNA processing > organelle machinery > RNA modification > C-to-U RNA editing > PPR-type RNA editing factor activities (47)
